Organism: Triticum aestivum
Source: MapMan bin assignment (PLAZA 5.0)

Genes assigned to this bin (3):
- LOC123079905 (DNA repair protein XRCC2 homolog)
- TraesCS3A03G0901300
- LOC123071568 (DNA repair protein XRCC2 homolog)

MapMan bin: DNA damage response > homologous recombination repair (HR) > single-strand annealing (SSA) pathway > protein factor (XRCC2)
Identifier: 14.3.8.3
Parent bin: DNA damage response > homologous recombination repair (HR) > single-strand annealing (SSA) pathway
